Terpenoid backbone biosynthesis in Coraliomargarita akajimensis DSM 45221
Subsystem of EMBL GEMs Coraliomargarita akajimensis DSM 45221, a genome-scale metabolic model of Coraliomargarita akajimensis DSM 45221. It holds 3 reactions and 2 genes.
The model file names no subsystems; reactions are grouped by the subsystem or pathway that their identifiers have in BiGG, VMH, KEGG or MetaCyc, so a group may be only a fragment of its pathway.

- 2-C-methyl-D-erythritol 2,4-cyclodiphosphate + NADPH -> 1-hydroxy-2-methyl-2-(E)-butenyl 4-diphosphate + H2O + NADP+ in the cytosol. 2C-methyl-D-erythritol 2,4 cyclodiphosphate dehydratase, encoded by WP_013044727.1.
- H+ + 1-hydroxy-2-methyl-2-(E)-butenyl 4-diphosphate + NADPH -> Dimethylallyl diphosphate + H2O + NADP+ in the cytosol. 1-hydroxy-2-methyl-2-(E)-butenyl 4-diphosphate reductase (dmpp) (EC 1.17.1.2), encoded by WP_013043826.1.
- H+ + 1-hydroxy-2-methyl-2-(E)-butenyl 4-diphosphate + NADPH -> H2O + Isopentenyl diphosphate + NADP+ in the cytosol. 1-hydroxy-2-methyl-2-(E)-butenyl 4-diphosphate reductase (ipdp) (EC 1.17.1.2), encoded by WP_013043826.1.

Genes: WP_013043826.1, WP_013044727.1